# Hydroxymethylglutaryl-CoA synthase, mitochondrial (Hmgcs2, UniProt P54869)

Organism: Mus musculus
EC: 2.3.3.10

## Function
This enzyme condenses acetyl-CoA with acetoacetyl-CoA to form HMG-CoA, which is the substrate for HMG-CoA reductase.

## Reactions catalysed
Acetyl-CoA + Acetoacetyl-CoA + Water => 3-Hydroxy-3-methylglutaryl-CoA + Coenzyme A